D-alanine biosynthesis in Epilithonimonas xixisoli

Class: Amino-acid biosynthesis. Proteins placed by automatic annotation (unreviewed entries).

Sub-pathway: D-alanine from L-alanine
Step 1 of 1: alanine racemase (EC 5.1.1.1). Genes: B0I22_2197 (A0A4R8I6I4)
  L-alanine = D-alanine [RHEA:20249]
